Galactose metabolism in Pseudoduganella rivuli

Class: Carbohydrate metabolism. Proteins placed by automatic annotation (unreviewed entries).

Member: UDP-glucose 4-epimerase (EC 5.1.3.2). Genes: galE (GJ700_20990, A0A7X2LVR9)
  UDP-alpha-D-glucose = UDP-alpha-D-galactose [RHEA:22168]
